A KEGG organism pathway
Organism: Carnobacterium inhibens (Prokaryotes > Bacteria > Bacilli > Carnobacterium)
Projected from a reference pathway through KEGG orthologs, so not all of it need apply to this organism.

[Reaction sequence 1]
Step 1: Pyruvate + Thiamin diphosphate => 2-(alpha-Hydroxyethyl)thiamine diphosphate. Pyruvate + Thiamin diphosphate <=> 2-(alpha-Hydroxyethyl)thiamine diphosphate + CO2 (R00014, EC 1.2.4.1). Catalysed by pyruvate dehydrogenase E1 component subunit alpha: Q783_04110; pyruvate dehydrogenase E1 component subunit beta: Q783_04115.
Step 2: 2-(alpha-Hydroxyethyl)thiamine diphosphate + Enzyme N6-(lipoyl)lysine <=> [Dihydrolipoyllysine-residue acetyltransferase] S-acetyldihydrolipoyllysine + Thiamin diphosphate (R03270, EC 1.2.4.1). Catalysed by pyruvate dehydrogenase E1 component subunit alpha: Q783_04110; pyruvate dehydrogenase E1 component subunit beta: Q783_04115.
Step 3: [Dihydrolipoyllysine-residue acetyltransferase] S-acetyldihydrolipoyllysine => Acetyl-CoA + Enzyme N6-(dihydrolipoyl)lysine. Acetyl-CoA + Enzyme N6-(dihydrolipoyl)lysine <=> CoA + [Dihydrolipoyllysine-residue acetyltransferase] S-acetyldihydrolipoyllysine (R02569, EC 2.3.1.12). Catalysed by pyruvate dehydrogenase E2 component (dihydrolipoyllysine-residue acetyltransferase): Q783_04120.
  Alternative to steps 1-3: Pyruvate => Acetyl-CoA. Pyruvate + CoA + NAD+ <=> Acetyl-CoA + CO2 + NADH + H+ (R00209, EC 1.2.1.104). Catalysed by pyruvate dehydrogenase E1 component subunit alpha: Q783_04110; pyruvate dehydrogenase E1 component subunit beta: Q783_04115; dihydrolipoyl dehydrogenase: Q783_06615, Q783_04125; pyruvate dehydrogenase E2 component (dihydrolipoyllysine-residue acetyltransferase): Q783_04120.
Step 4: Enzyme N6-(dihydrolipoyl)lysine <=> Enzyme N6-(lipoyl)lysine. Enzyme N6-(dihydrolipoyl)lysine + NAD+ <=> Enzyme N6-(lipoyl)lysine + NADH + H+ (R07618, EC 1.8.1.4). Catalysed by dihydrolipoyl dehydrogenase: Q783_06615, Q783_04125.

[Reaction sequence 2]
Step 1: Glycine + Lipoylprotein <=> [Protein]-S8-aminomethyldihydrolipoyllysine + CO2 (R03425, EC 1.4.4.2). Catalysed by glycine cleavage system P protein (glycine dehydrogenase) subunit 1: Q783_08095; glycine cleavage system P protein (glycine dehydrogenase) subunit 2: Q783_08090.
Step 2: [Protein]-S8-aminomethyldihydrolipoyllysine + Tetrahydrofolate <=> Dihydrolipoylprotein + 5,10-Methylenetetrahydrofolate + Ammonia (R04125, EC 2.1.2.10). Catalysed by glycine cleavage system T protein (aminomethyltransferase): Q783_08105.
Step 3: Dihydrolipoylprotein <=> Lipoylprotein. Dihydrolipoylprotein + NAD+ <=> Lipoylprotein + NADH + H+ (R03815, EC 1.8.1.4). Catalysed by dihydrolipoyl dehydrogenase: Q783_06615, Q783_04125.
Step 4: From the substrate of step 2: Glycine + Tetrahydrofolate => Ammonia + 5,10-Methylenetetrahydrofolate. Glycine + Tetrahydrofolate + NAD+ <=> 5,10-Methylenetetrahydrofolate + Ammonia + CO2 + NADH + H+ (R01221, EC 1.4.1.27). Catalysed by glycine cleavage system P protein (glycine dehydrogenase) subunit 1: Q783_08095; glycine cleavage system P protein (glycine dehydrogenase) subunit 2: Q783_08090; dihydrolipoyl dehydrogenase: Q783_06615, Q783_04125; glycine cleavage system T protein (aminomethyltransferase): Q783_08105; glycine cleavage system H protein: Q783_08100, Q783_01700.

[Further reactions]
  Dihydrolipoylprotein => Enzyme N6-(dihydrolipoyl)lysine. Dihydrolipoylprotein + Lipoyl-carrier protein E2 <=> Glycine cleavage system H + Enzyme N6-(dihydrolipoyl)lysine (R12432, EC 2.3.1.204). Catalysed by lipoyl-[GcvH]:protein N-lipoyltransferase: Q783_01025.
  (R)-Lipoate => Lipoyl-AMP. ATP + (R)-Lipoate <=> Diphosphate + Lipoyl-AMP (R07770, EC 6.3.1.20). Catalysed by lipoate---protein ligase: Q783_03310.
  Octanoic acid => [Lipoyl-carrier protein E2]-N6-octanoyl-L-lysine. ATP + Octanoic acid + Lipoyl-carrier protein E2 <=> [Lipoyl-carrier protein E2]-N6-octanoyl-L-lysine + AMP + Diphosphate (R12429, EC 6.3.1.20). Catalysed by lipoate---protein ligase: Q783_03310.
  (R)-Lipoate => Lipoylprotein. ATP + (R)-Lipoate + Glycine cleavage system H <=> Lipoylprotein + AMP + Diphosphate (R12433, EC 6.3.1.20). Catalysed by lipoate---protein ligase: Q783_03310.
  Dihydrolipoate => Dihydrolipoyl-AMP. ATP + Dihydrolipoate <=> Dihydrolipoyl-AMP + Diphosphate (R12434). Catalysed by lipoate---protein ligase: Q783_03310.
  (R)-Lipoate => Enzyme N6-(lipoyl)lysine. ATP + (R)-Lipoate + Lipoyl-carrier protein E2 <=> Enzyme N6-(lipoyl)lysine + AMP + Diphosphate (R12449, EC 6.3.1.20). Catalysed by lipoate---protein ligase: Q783_03310.

The pathway described above: Lipoic acid metabolism - Carnobacterium inhibens
KEGG pathway caw00785
Class: Metabolism > Metabolism of cofactors and vitamins

[Modules complete in this genome]
  Glycine cleavage system (M00621)
  Pyruvate oxidation, pyruvate => acetyl-CoA (M00307)
